Organism: Streptomyces qinzhouensis. Proteins placed by automatic annotation (unreviewed entries).

Member: 5-amino-6-(D-ribitylamino)uracil--L-tyrosine 4-hydroxyphenyl transferase (EC 2.5.1.147); 7,8-didemethyl-8-hydroxy-5-deazariboflavin synthase (EC 4.3.1.32). Genes: FQU76_13045 (A0A5B8IFB6)
  5-amino-6-(D-ribitylamino)uracil + L-tyrosine + S-adenosyl-L-methionine = 5-amino-5-(4-hydroxybenzyl)-6-(D-ribitylimino)-5,6-dihydrouracil + 2-iminoacetate + 5'-deoxyadenosine + L-methionine + H(+) [RHEA:55200]
  5-amino-5-(4-hydroxybenzyl)-6-(D-ribitylimino)-5,6-dihydrouracil + S-adenosyl-L-methionine = 7,8-didemethyl-8-hydroxy-5-deazariboflavin + 5'-deoxyadenosine + L-methionine + NH4(+) + H(+) [RHEA:55204]

Pathway: coenzyme F0 biosynthesis (cofactor biosynthesis) in Streptomyces qinzhouensis.
